MapMan bin: Coenzyme metabolism > tetrahydrofolate metabolism
Species: Schrenkiella parvula
Database: MapMan bin assignment (PLAZA 5.0)
Identifier: 7.5
Parent bin: Coenzyme metabolism
Child terms with annotated genes: Coenzyme metabolism > tetrahydrofolate metabolism > p-aminobenzoate biosynthesis (2); Coenzyme metabolism > tetrahydrofolate metabolism > pterin biosynthesis (4); Coenzyme metabolism > tetrahydrofolate metabolism > bifunctional dihydropterin diphosphokinase and dihydropteroate synthase (2); Coenzyme metabolism > tetrahydrofolate metabolism > dihydrofolate synthetase (1); Coenzyme metabolism > tetrahydrofolate metabolism > dihydrofolate reductase (3); Coenzyme metabolism > tetrahydrofolate metabolism > folyl-polyglutamate synthetase (3); Coenzyme metabolism > tetrahydrofolate metabolism > tetrahydrofolate (THF) interconversions (8); Coenzyme metabolism > tetrahydrofolate metabolism > gamma-glutamyl hydrolase (GGH) (4); Coenzyme metabolism > tetrahydrofolate metabolism > tetrahydrofolate deformylase (PURU) (2)

Coenzyme metabolism > tetrahydrofolate metabolism > p-aminobenzoate biosynthesis (2):
Sp4g11690, Sp6g19540

Coenzyme metabolism > tetrahydrofolate metabolism > pterin biosynthesis (4):
Sp3g09980, Sp5g23870, Sp2g18970, Sp3g06200

Coenzyme metabolism > tetrahydrofolate metabolism > bifunctional dihydropterin diphosphokinase and dihydropteroate synthase (2):
Sp7g27800, Sp5g24250

Coenzyme metabolism > tetrahydrofolate metabolism > dihydrofolate synthetase (1):
- Sp7g00510

Coenzyme metabolism > tetrahydrofolate metabolism > dihydrofolate reductase (3):
Sp3g29600, Sp4g00710, Sp7g32360

Coenzyme metabolism > tetrahydrofolate metabolism > folyl-polyglutamate synthetase (3):
- Sp3g08440
- Sp5g06840
- Sp6g36910

Coenzyme metabolism > tetrahydrofolate metabolism > tetrahydrofolate (THF) interconversions (8):
- Sp1g37320
- Sp3g10510
- Sp4g21000
- Sp4g26240
- Sp5g03210
- Sp5g31870
- Sp6g00640
- Sp6g30930

Coenzyme metabolism > tetrahydrofolate metabolism > gamma-glutamyl hydrolase (GGH) (4):
SpUn0074_0040, Sp5g33740, SpUn0074_0020, SpUn0074_0050

Coenzyme metabolism > tetrahydrofolate metabolism > tetrahydrofolate deformylase (PURU) (2):
- Sp2g12140
- Sp7g16820
